Organism: Streptomyces clavuligerus
Category: Metabolic

## Description
Clavulanic acid is a drug belonging to the class β-lactam antibiotics containing a beta-lactam ring in its molecular structure. It is biosynthesized as a secondary metabolite and isolated from the bacterium Streptomyces clavuligerus. It functions as a beta-lactamase inhibitor and when combined with penicillin, it can overcome resistance to antibiotics in bacterial pathogens that inhibit other penicillin activity by beta-lactamase secretions. This pathway illustrates the biosynthesis of clavulanic acid by the condensation of D-glyceraldehyde 3-phosphate and L-arginine to first form the intermediate amino acid L-N2-(2-carboxyethyl)arginine; the protein for this reaction is uncharacterized and hence only a prediction. The next reaction from L-N2-(2-carboxyethyl)arginine to deoxyguanidinoproclavaminic acid via the enzyme carboxyethyl-arginine beta-lactam-synthase is the step where the beta-lactam ring is formed. Following this, in a series of reactions catalyzed by the enzyme clavaminate synthase 1, guanidinoproclavaminic acid, proclavaminic acid, dihydroclavaminic acid are synthesized leading to the intermediate clavaminic acid. Clavaminic acid is then reduced for the complete biosynthesis of clavulanic acid via clavaldehyde dehydrogenase. Note: uncharacterized proteins are coloured orange in the pathway.

## Compounds and other labels in the diagram
Clavaminic acid; Clavulanate-9-aldehyde; Clavulanic acid; D-Glyceraldehyde 3-phosphate; Deoxyguanidinoproclavaminic acid; Dihydroclavaminic acid; Guanidinoproclavaminic acid; L-Arginine; L-N2-(2-Carboxyethyl)arginine; NADP; NADPH; Oxoglutaric acid; Proclavaminic acid; Succinate

## Reactions among these elements
1. Clavulanate-9-aldehyde + NADPH + Hydrogen Ion <=> Clavulanic acid + NADP; enzyme: Clavaldehyde dehydrogenase
2. Guanidinoproclavaminic acid + Water <=> Proclavaminic acid + Urea; enzyme: Proclavaminate amidinohydrolase
3. D-Glyceraldehyde 3-phosphate + L-Arginine <=> L-N2-(2-Carboxyethyl)arginine + Phosphate; enzyme: Uncharacterized protein

## References
PMID 10422585

Pathway: Clavulanic Acid Biosynthesis (PW123893)